Protein biosynthesis > translation initiation > Pre-Initiation Complex (PIC) module
Vaccinium macrocarpon, MapMan bin assignment (PLAZA 5.0)

Identifier: 17.4.1
Parent bin: Protein biosynthesis > translation initiation
Child terms with annotated genes: Protein biosynthesis > translation initiation > Pre-Initiation Complex (PIC) module > eIF1 PIC assembly factor activity (11); Protein biosynthesis > translation initiation > Pre-Initiation Complex (PIC) module > eIF2 Met-tRNA binding factor activity (23); Protein biosynthesis > translation initiation > Pre-Initiation Complex (PIC) module > eIF3 mRNA-to-PIC binding complex (14)

Protein biosynthesis > translation initiation > Pre-Initiation Complex (PIC) module > eIF1 PIC assembly factor activity (11):
vmacro22997, vmacro15830, vmacro08622, vmacro20866, vmacro11761, vmacro22304, vmacro20869, vmacro13206, vmacro12224, vmacro09709, vmacro11724

Protein biosynthesis > translation initiation > Pre-Initiation Complex (PIC) module > eIF2 Met-tRNA binding factor activity (23):
vmacro20382, vmacro14644, vmacro18104, vmacro10012, vmacro10015, vmacro16457, vmacro15224, vmacro13864, vmacro13301, vmacro04223, vmacro06192, vmacro02869, vmacro10006, vmacro18061, vmacro15463, vmacro19974, vmacro15082, vmacro22865, vmacro10010, vmacro16852, vmacro15941, vmacro15940, vmacro10403

Protein biosynthesis > translation initiation > Pre-Initiation Complex (PIC) module > eIF3 mRNA-to-PIC binding complex (14):
vmacro04649 vmacro05363 vmacro18140 vmacro03873 vmacro00560 vmacro21095 vmacro10009 vmacro12219 vmacro03877 vmacro07320 vmacro14562 vmacro17078 vmacro06489 vmacro00944
